Glycerolipid metabolism in Ignisphaera aggregans (strain DSM 17230 / JCM 13409 / AQ1.S1)
Subsystem of Path2Models BMID000000140894, a genome-scale metabolic model of Ignisphaera aggregans (strain DSM 17230 / JCM 13409 / AQ1.S1). It holds 4 reactions and 2 genes.
The model assigns no subsystems; reactions are grouped by the KEGG pathway of their KEGG reaction, so a group may be only a fragment of its pathway. Arrows are two-way because the pipeline did not curate directions.

reaction | equation | compartment | EC | gene rule | PMID
MNXR36039_i: Digalactosyl-diacylglycerol galactohydrolase | 3-[alpha-D-galactosyl-(1->6)-beta-D-galactosyl]-1,2-diacyl-sn-glycerol + H2O <-> D-galactopyranose + 1,2-diacyl-3-beta-D-galactosyl-sn-glycerol | intracellular | 3.2.1.22 | Igag_0370 | -
MNXR6857_i: glycerol:NADP+ 2-oxidoreductase (glycerone-forming) | H(+) + glycerone + NADPH <-> NADP(+) + alditol | intracellular | 1.1.1.-, 1.1.1.156 | Igag_0314 | -
MNXR2755_i: glycerol:NAD+ 2-oxidoreductase | H(+) + NADH(2-) + glycerone <-> NAD(+) + alditol | intracellular | 1.1.1.1, 1.1.1.14, 1.1.1.287, 1.1.1.6, 1.1.99.22 | Igag_0314 | -
MNXR2740_i: D-Glyceraldehyde:NAD+ oxidoreductase | H2O + D-glyceraldehyde + NAD(+) <-> 2 H(+) + NADH(2-) + D-glycerate | intracellular | 1.2.1.3 | - | -